Benzoate degradation - Paracoccus tegillarcae
KEGG pathway paro00362
Organism: Paracoccus tegillarcae (Prokaryotes > Bacteria > Alphaproteobacteria > Paracoccus)
Projected from a reference pathway through KEGG orthologs, so not all of it need apply to this organism.
Class: Metabolism > Xenobiotics biodegradation and metabolism

## Reactions
- 2-Oxo-2,3-dihydrofuran-5-acetate => 3-Oxoadipate. 2-Oxo-2,3-dihydrofuran-5-acetate + H2O <=> 3-Oxoadipate (R02991, EC 3.1.1.24). Catalysed by 3-oxoadipate enol-lactonase: pcaD (CUV01_09790).
- Cyclohexane-1-carboxylate => trans-4-Hydroxycyclohexanecarboxylate. Cyclohexane-1-carboxylate + 2 Reduced ferredoxin + Oxygen + 2 H+ <=> trans-4-Hydroxycyclohexanecarboxylate + 2 Oxidized ferredoxin + H2O (R13327, EC 1.14.15.40). Catalysed by 3-phenylpropionate/trans-cinnamate dioxygenase ferredoxin reductase component: CUV01_03905; ferredoxin, 2Fe-2S: CUV01_03910, CUV01_17160.
- Catechol => 2-Hydroxymuconate semialdehyde. Catechol + Oxygen <=> 2-Hydroxymuconate semialdehyde (R00816, EC 1.13.11.2). Catalysed by catechol 2,3-dioxygenase: CUV01_15085.
- 3-Oxoadipate => 3-Oxoadipyl-CoA. Succinyl-CoA + 3-Oxoadipate <=> Succinate + 3-Oxoadipyl-CoA (R02990, EC 2.8.3.6). Catalysed by 3-oxoadipate CoA-transferase, alpha subunit: CUV01_11650; 3-oxoadipate CoA-transferase, beta subunit: CUV01_11645.
- 3-Oxoadipyl-CoA => Succinyl-CoA + Acetyl-CoA. Succinyl-CoA + Acetyl-CoA <=> CoA + 3-Oxoadipyl-CoA (R00829, EC 2.3.1.174). Catalysed by 3-oxoadipyl-CoA thiolase: pcaF (CUV01_00635).
- 3-Oxoadipate => Succinyl-CoA. 3-Oxoadipate + Acetyl-CoA <=> Acetoacetate + Succinyl-CoA (R13360, EC 2.3.1.318). Catalysed by 3-oxoadipate:acetyl-CoA acetyltransferase: CUV01_11520.
- 3,4-Dihydroxybenzoate => 3-Carboxy-cis,cis-muconate. 3,4-Dihydroxybenzoate + Oxygen <=> 3-Carboxy-cis,cis-muconate (R01631, EC 1.13.11.3). Catalysed by protocatechuate 3,4-dioxygenase, alpha subunit: pcaG (CUV01_11525); protocatechuate 3,4-dioxygenase, beta subunit: pcaH (CUV01_11530).
- 3-Carboxy-cis,cis-muconate => 2-Carboxy-2,5-dihydro-5-oxofuran-2-acetate. 2-Carboxy-2,5-dihydro-5-oxofuran-2-acetate <=> 3-Carboxy-cis,cis-muconate (R03307, EC 5.5.1.2). Catalysed by 3-carboxy-cis,cis-muconate cycloisomerase: CUV01_09780.
- 2-Carboxy-2,5-dihydro-5-oxofuran-2-acetate <=> 2-Oxo-2,3-dihydrofuran-5-acetate. 2-Carboxy-2,5-dihydro-5-oxofuran-2-acetate <=> 2-Oxo-2,3-dihydrofuran-5-acetate + CO2 (R03470, EC 4.1.1.44). Catalysed by 4-carboxymuconolactone decarboxylase: pcaC (CUV01_11535), CUV01_14890, CUV01_18025.
- 3,4-Dihydroxybenzoate => 4-Carboxy-2-hydroxymuconate semialdehyde. 3,4-Dihydroxybenzoate + Oxygen <=> 4-Carboxy-2-hydroxymuconate semialdehyde (R01632, EC 1.13.11.8). Catalysed by protocatechuate 4,5-dioxygenase, alpha chain: CUV01_03895; protocatechuate 4,5-dioxygenase, beta chain: CUV01_03890.
- Parapyruvate => Pyruvate. Parapyruvate <=> 2 Pyruvate (R00008, EC 4.1.3.17). Catalysed by 4-hydroxy-4-methyl-2-oxoglutarate aldolase: ligK (CUV01_03960).
- 4-Hydroxybenzoate <=> 3,4-Dihydroxybenzoate. 4-Hydroxybenzoate + Oxygen + NADPH + H+ <=> 3,4-Dihydroxybenzoate + NADP+ + H2O (R01298, EC 1.14.13.2). Catalysed by p-hydroxybenzoate 3-monooxygenase: pobA (CUV01_04085), pobA (CUV01_09785).
- 4-Hydroxybenzoyl-CoA => 4-Hydroxybenzoate. 4-Hydroxybenzoyl-CoA + H2O <=> 4-Hydroxybenzoate + CoA (R01301, EC 3.1.2.23). Catalysed by 4-hydroxybenzoyl-CoA thioesterase: CUV01_10710.
- 3-Hydroxypimeloyl-CoA => 3-Oxopimeloyl-CoA. 3-Hydroxypimeloyl-CoA + NAD+ <=> 3-Oxopimeloyl-CoA + NADH + H+ (R05305, EC 1.1.1.35). Catalysed by 3-hydroxyacyl-CoA dehydrogenase / enoyl-CoA hydratase / 3-hydroxybutyryl-CoA epimerase: CUV01_12270; 3-hydroxyacyl-CoA dehydrogenase: CUV01_00640.
- Glutaryl-CoA => Crotonoyl-CoA. Glutaryl-CoA + Electron-transferring flavoprotein <=> Crotonoyl-CoA + Reduced electron-transferring flavoprotein + CO2 (R02488, EC 1.3.8.6). Catalysed by glutaryl-CoA dehydrogenase: CUV01_11205, CUV01_12995.
- Crotonoyl-CoA => (S)-3-Hydroxybutanoyl-CoA. (S)-3-Hydroxybutanoyl-CoA <=> Crotonoyl-CoA + H2O (R03026, EC 4.2.1.17). Catalysed by 3-hydroxyacyl-CoA dehydrogenase / enoyl-CoA hydratase / 3-hydroxybutyryl-CoA epimerase: CUV01_12270.
- (S)-3-Hydroxybutanoyl-CoA => Acetoacetyl-CoA. (S)-3-Hydroxybutanoyl-CoA + NADP+ <=> Acetoacetyl-CoA + NADPH + H+ (R01976, EC 1.1.1.157). Catalysed by 3-hydroxybutyryl-CoA dehydrogenase: CUV01_02815, CUV01_13010.
- Acetoacetyl-CoA => Acetyl-CoA. 2 Acetyl-CoA <=> CoA + Acetoacetyl-CoA (R00238, EC 2.3.1.9). Catalysed by acetyl-CoA C-acetyltransferase: CUV01_06950, CUV01_07955, CUV01_09400, CUV01_12275, CUV01_18545.
- (1E)-4-Oxobut-1-ene-1,2,4-tricarboxylate => 4-Carboxy-4-hydroxy-2-oxoadipate. 4-Carboxy-4-hydroxy-2-oxoadipate <=> (1E)-4-Oxobut-1-ene-1,2,4-tricarboxylate + H2O (R04478, EC 4.2.1.83). Catalysed by 4-oxalomesaconate hydratase: CUV01_03950.
- 4-Carboxy-4-hydroxy-2-oxoadipate <=> Oxaloacetate + Pyruvate (R00350, EC 4.1.3.17). Catalysed by 4-hydroxy-4-methyl-2-oxoglutarate aldolase: ligK.
- (1E)-4-Oxobut-1-ene-1,2,4-tricarboxylate <=> (1E,3E)-4-Hydroxybuta-1,3-diene-1,2,4-tricarboxylate (R07839, EC 5.3.2.8). Catalysed by 4-oxalomesaconate tautomerase: CUV01_03965.
- 3-Sulfocatechol => 2-Hydroxymuconate. 3-Sulfocatechol + Oxygen + H2O <=> 2-Hydroxymuconate + Sulfite (R07795, EC 1.13.11.2). Catalysed by catechol 2,3-dioxygenase: CUV01_15085.

## Compounds on the reference map, across all species
Pyruvate; Acetyl-CoA; Oxaloacetate; Acetaldehyde; Catechol; Succinyl-CoA; Phenol; 4-Hydroxybenzoate; Benzoate; 2,3-Dihydroxybenzoate; 3,4-Dihydroxybenzoate; Acetoacetyl-CoA; Benzoyl-CoA; Glutaryl-CoA; Hydroquinone; 3-Hydroxybenzoate; 2-Hydroxy-2,4-pentadienoate; 2,5-Dihydroxybenzoate; 2-Hydroxymuconate semialdehyde; 3-Oxoadipate; Crotonoyl-CoA; Pimeloyl-CoA; (S)-3-Hydroxybutanoyl-CoA; 3-Carboxy-cis,cis-muconate; 2-Carboxy-2,5-dihydro-5-oxofuran-2-acetate; Benzene; Resorcinol; 2-Maleylacetate; 3-Oxoadipyl-CoA; Glutaconyl-1-CoA; cis,cis-Muconate; 2-Hydroxymuconate; 4-Methoxybenzoate; Benzene-1,2,4-triol; 4-Hydroxybenzoyl-CoA; gamma-Oxalocrotonate; 2-Oxo-2,3-dihydrofuran-5-acetate; 4-Hydroxy-2-oxopentanoate; 2-Pyrone-4,6-dicarboxylate; 3-Hydroxy-cis,cis-muconate; 4-Oxocyclohexanecarboxylate; cis-1,2-Dihydrobenzene-1,2-diol; 4-Carboxy-4-hydroxy-2-oxoadipate; (1E,3E)-4-Hydroxybuta-1,3-diene-1,2,4-tricarboxylate; trans-4-Hydroxycyclohexanecarboxylate; (1E)-4-Oxobut-1-ene-1,2,4-tricarboxylate; 3-Carboxy-2-hydroxymuconate semialdehyde; 4-Carboxy-2-hydroxymuconate semialdehyde; 3-Carboxy-2,5-dihydro-5-oxofuran-2-acetate; 2-Hydroxy-2-hydropyrone-4,6-dicarboxylate; Parapyruvate; 4-Methylene-2-oxoglutarate; (1R,6S)-1,6-Dihydroxycyclohexa-2,4-diene-1-carboxylate; Cyclohexa-1,5-diene-1-carbonyl-CoA; 2-Aminobenzenesulfonate; 3-Sulfocatechol; 3-Hydroxypimeloyl-CoA; 3-Oxopimeloyl-CoA; 6-Carboxyhex-2-enoyl-CoA; 6-Hydroxycyclohex-1-ene-1-carbonyl-CoA; Cyclohexa-2,5-diene-1-carbonyl-CoA; Cyclohexa-1,4-diene-1-carbonyl-CoA; Cyclohex-1-ene-1-carbonyl-CoA; 2-Hydroxycyclohexane-1-carbonyl-CoA; 2-Oxocyclohexane-1-carbonyl-CoA; 6-Oxocyclohex-1-ene-1-carbonyl-CoA; Cyclohexane-1-carboxylate; Cyclohexane-1-carbonyl-CoA; 5-Carboxy-2-pentenoyl-CoA; (S)-5-Oxo-2,5-dihydrofuran-2-acetate; 3,4-Didehydroadipyl-CoA; 3,4-Didehydroadipyl-CoA semialdehyde; 2,3-Epoxy-2,3-dihydrobenzoyl-CoA; 2,6-Dihydroxybenzoate; cis-4-Hydroxycyclohexane-1-carboxylate; 4-Oxocyclohex-2-ene-1-carboxylate; 4-Oxocyclohex-2,5-dienecarboxylate

## Related pathways
- Glycolysis / Gluconeogenesis; Citrate cycle (TCA cycle); Tyrosine metabolism; Phenylalanine metabolism; Chlorocyclohexane and chlorobenzene degradation; Aminobenzoate degradation; Folate biosynthesis
